Organism: Physcomitrium patens
Source: MapMan bin assignment (MapMan store resource 542)

Genes assigned to this bin (2):
- pp3c13_14480v3.1
- pp3c4_17500v3.1

MapMan bin: Lipid metabolism > fatty acid metabolism > acetyl-CoA carboxylation > monomeric acetyl-CoA carboxylase (ACC)
Identifier: 5.1.3.1
Parent bin: Lipid metabolism > fatty acid metabolism > acetyl-CoA carboxylation
